AGORA2 Arthrobacter castelli DSM 16402: genome-scale metabolic model of Arthrobacter castelli DSM 16402 (version 2.01)
AGORA2 reconstructs the metabolism of human-associated microbes: drafts from KBase/ModelSEED refined with the DEMETER pipeline (Heinken et al. 2023, PMID 36658342).

The model has 1356 reactions, 1199 metabolites and 1016 genes. Metabolites by compartment: cytosol 1079, extracellular space 120.

Subsystems (reactions, genes):
- Transport, extracellular: 137, 128
- Exchange/demand reaction: 130, 109
- Glycerophospholipid metabolism: 128, 25
- Fatty acid synthesis: 127, 39
- Nucleotide interconversion: 64, 46
- Cell wall biosynthesis: 39, 21
- Valine, leucine, and isoleucine metabolism: 37, 42
- Glycolysis/gluconeogenesis: 36, 59
- Arginine and proline metabolism: 30, 37
- Folate metabolism: 26, 24
- Pentose phosphate pathway: 25, 29
- Glycine, serine, alanine, and threonine metabolism: 24, 56
- Reactions with no subsystem: 23, 48
- Citric acid cycle: 21, 20
- Methionine and cysteine metabolism: 19, 20
- Histidine metabolism: 19, 36
- Pyruvate metabolism: 18, 35
- Peptide metabolism: 18, 10
- Ubiquinone and other terpenoid-quinone biosynthesis: 18, 9
- NAD metabolism: 18, 15
- Pyrimidine catabolism: 17, 13
- Terpenoid backbone biosynthesis: 17, 9
- Glyoxylate and dicarboxylate metabolism: 16, 20
- Fructose and mannose metabolism: 15, 20
- Purine catabolism: 14, 17
- Aminosugar metabolism: 14, 23
- Pentose and glucuronate interconversions: 13, 19
- Propanoate metabolism: 13, 25
- Vitamin B2 metabolism: 13, 12
- Pyrimidine synthesis: 13, 16
- CoA synthesis: 12, 13
- Butanoate metabolism: 12, 21
- Vitamin B12 metabolism: 12, 5
- Phenylalanine metabolism: 12, 14
- Inositol phosphate metabolism: 11, 13
- Vitamin B6 metabolism: 11, 8
- Purine synthesis: 11, 13
- Alanine and aspartate metabolism: 11, 18
- Lysine metabolism: 10, 15
- Heme synthesis: 10, 11
- Galactose metabolism: 10, 13
- Glutamate metabolism: 9, 14
- Tryptophan metabolism: 9, 13
- Starch and sucrose metabolism: 9, 10
- Thiamine metabolism: 9, 12
- Tyrosine metabolism: 8, 22
- Fatty acid oxidation: 8, 9
- Benzoate degradation: 7, 10
- Urea cycle: 7, 10
- Glutathione metabolism: 5, 12
- Unassigned: 5, 6
- Beta-alanine metabolism: 4, 11
- Nucleotide salvage pathway: 4, 4
- Cholesterol metabolism: 4, 5
- Methane metabolism: 3, 4
- Biotin metabolism: 3, 5
- Naphthalene degradation: 3, 2
- Sulfur metabolism: 3, 8
- ROS detoxification: 3, 5
- Polycyclic aromatic hydrocarbon degradation: 2, 2
- Plant polysaccharide degradation: 2, 3
- Ascorbate and aldarate metabolism: 2, 3
- Nucleotide sugar metabolism: 2, 3
- tRNA Charging: 2, 2
- Tetrahydrobiopterin metabolism: 2, 2
- Miscellaneous: 2, 3
- Squalene and cholesterol synthesis: 2, 2
- Lipopolysaccharide biosynthesis: 2, 2
- Aminobenzoate degradation: 1, 3
- O-glycan degradation: 1, 1
- Aminophosphonate metabolism: 1, 1
- Oxidative phosphorylation: 1, 1
- Vitamin A metabolism: 1, 9
- Lipoate metabolism: 1, 2
- Selenoamino acid metabolism: 1, 1
- Steroid metabolism: 1, 6
- Others: 1, 1
- CoA catabolism: 1, 2
- Bile acid synthesis: 1, 9

Biomass reaction biomass458: 0.0030965 10-Formyltetrahydrofolate + 0.0030965 2-Demethylmenaquinone 8 + 0.0030965 5-Methyltetrahydrofolate + 0.0030965 acyl carrier protein + 0.025011 Peptidoglycan polymer (n subunits) + 0.0030965 Adenosylcobalamin + 0.42793 L-alanine + 0.0030965 S-Adenosyl-L-methionine + 0.2467 L-arginine + 0.20083 L-asparagine + 0.20083 L-aspartate + 40.1102 ATP + 0.0030965 calcium(2+) + 0.0030965 Chloride + 0.010648 cardiolipin (tetraoctadecanoyl, n-C18:0) + 0.010648 cardiolipin (14-methyl-hexadecanoyl, anteiso-C17) + 0.010648 cardiolipin (15-methyl-hexadecanoyl, iso-C17) + 0.0030965 Coenzyme A + 0.0030965 Co2+ + 0.084104 CTP + 0.0030965 Cu2+ + 0.076146 L-cysteine + 0.011654 dATP + 0.020383 dCTP + 0.020383 dGTP + DNA replication + 0.011654 dTTP + 0.0030965 Flavin adenine dinucleotide oxidized + 0.0030965 Fe2+ + 0.0030965 Fe3+ + 0.21909 L-glutamine + 0.21909 L-glutamate + 0.50987 Glycine + 0.001806 glycerol teichoic acid (n=45), linked, unsubstituted + 0.001806 glycerol teichoic acid (n=45), linked, D-ala substituted + 0.001806 glycerol teichoic acid (n=45), linked, glucose substituted + 0.0030965 Reduced glutathione + 0.13541 GTP + 35.5403 Water + 0.079264 L-histidine + 0.2418 L-isoleucine + 0.0030965 potassium + 0.37539 L-leucine + 0.28544 L-lysine + 0.1278 L-methionine + 0.0030965 magnesium + 0.0030965 Mn2+ + 0.0030965 Menaquinone 8 + 0.0030965 Nicotinamide adenine dinucleotide + 0.0030965 Nicotinamide adenine dinucleotide phosphate + 0.010648 phosphatidylethanolamine (dioctadecanoyl, n-C18:0) + 0.010648 Phosphatidylethanolamine (14-methyl-hexadecanoyl, anteiso-C17) + 0.010648 Phosphatidylethanolamine (15-methyl-hexadecanoyl, iso-C17) + 0.010648 Phosphatidylglycerol (dioctadecanoyl, n-C18:0) + 0.010648 Phosphatidylglycerol (14-methyl-hexadecanoyl, anteiso-C17) + 0.010648 Phosphatidylglycerol (15-methyl-hexadecanoyl, iso-C17) + 0.15452 L-phenylalanine + 0.0030965 Protoheme + 0.18435 L-proline + Protein biosynthesis + 0.0030965 Putrescine + 0.0030965 Pyridoxal 5-phosphate + 0.0030965 Ubiquinone-8 + 0.0030965 Riboflavin + RNA transcription + 0.17946 L-serine + 0.0030965 Siroheme + 0.0030965 sulfate + 0.0030965 Spermidine + 0.001885 minor teichoic acid (acetylgalactosamine glucose phosphate, n=30) + 0.0030965 5,6,7,8-Tetrahydrofolate + 0.0030965 Thiamine diphosphate + 0.21107 L-threonine + 0.047202 L-tryptophan + 0.12068 L-tyrosine + 0.025011 Undecaprenyl diphosphate + 0.001806 UDP-D-glucuronate + 0.090832 UTP + 0.35223 L-valine + 0.0030965 Zinc => 0.025011 Peptidoglycan polymer (n-1 subunits) + 40 ADP + 0.0030965 apoprotein + Produced biomass + 0.0030965 Cobinamide + 0.0030965 5,6-Dimethylbenzimidazole + 40 proton + 39.9969 hydrogenphosphate + 0.48459 Diphosphate